Protein lipoylation via exogenous pathway in Emberiza fucata

Class: Protein modification. Proteins placed by automatic annotation (unreviewed entries).

Sub-pathway: protein N(6)-(lipoyl)lysine from lipoate
Step 2 of 2: lipoyl amidotransferase (EC 2.3.1.200). Genes: Lipt1 (EMBFUC_R05040, A0A7K4V3Z3)
  N(6)-[(R)-lipoyl]-L-lysyl-[glycine-cleavage complex H protein] + L-lysyl-[lipoyl-carrier protein] = L-lysyl-[glycine-cleavage complex H protein] + N(6)-[(R)-lipoyl]-L-lysyl-[lipoyl-carrier protein] [RHEA:16413]
  (R)-lipoyl-5'-AMP + L-lysyl-[lipoyl-carrier protein] = N(6)-[(R)-lipoyl]-L-lysyl-[lipoyl-carrier protein] + AMP + 2 H(+) [RHEA:20473]
